L-lysine degradation via saccharopine pathway in Diplocarpon coronariae

Class: Amino-acid degradation. Proteins placed by automatic annotation (unreviewed entries).

Other members. Genes: B2J93_4946 (A0A218ZFF5)
